Protoheme biosynthesis in Burkholderia puraquae

Class: Porphyrin-containing compound metabolism. Proteins placed by automatic annotation (unreviewed entries).

Sub-pathway: protoheme from protoporphyrin-IX
Step 1 of 1: protoporphyrin ferrochelatase (EC 4.98.1.1); coproporphyrin ferrochelatase (EC 4.99.1.9). Genes: hemH (B7G54_26580, A0A1X1PB41)
  heme b + 2 H(+) = protoporphyrin IX + Fe(2+) [RHEA:22584]
  Fe-coproporphyrin III + 2 H(+) = coproporphyrin III + Fe(2+) [RHEA:49572]

Not placed at a step:
Other members. Genes: B7G54_23030 (A0A1X1PD58)
